Threonine biosynthesis in Gloeomargarita lithophora Alchichica-D10

Genome GCF_001870225.1 (Cyanobacteriota); 2 of 3 orthologous groups present.

- ThrB, Homoserine kinase (COG0083; EC 2.7.1.39): GlitD10_RS13325 (WP_071455353.1, 292 aa)
- ThrC, Threonine synthase (COG0498; EC 4.2.3.1): GlitD10_RS06535 (WP_071454183.1, 432 aa), GlitD10_RS12930 (WP_071455288.1, 353 aa)
Not found in this genome: SrkA (COG2334)
